Organism: Rhodococcoides kyotonense. Proteins placed by automatic annotation (unreviewed entries).

Other members. Genes: A3K89_14310 (A0A177Y6E0), A3K89_11020 (A0A177Y7J3), A3K89_09975 (A0A177Y906), A3K89_23120 (A0A177YDF0), A3K89_23125 (A0A177YDG3), A3K89_23140 (A0A177YDG7), A3K89_23150 (A0A177YDN9), A3K89_23145 (A0A177YE11), A3K89_23135 (A0A177YEF2), A3K89_23130 (A0A177YEL8), A3K89_01785 (A0A177YFG3), A3K89_01780 (A0A177YFU6), A3K89_01775 (A0A177YG38), A3K89_04210 (A0A177YGC3), A3K89_01770 (A0A177YGE4), A3K89_05400 (A0A177YHT5), SAMN05421642_10121 (A0A239CH93), SAMN05421642_10122 (A0A239CHE1), SAMN05421642_102150 (A0A239E3J0), SAMN05421642_110108 (A0A239KEC5), SAMN05421642_112156 (A0A239L9M3), SAMN05421642_11396 (A0A239LLF1), SAMN05421642_1262 (A0A239N0E6), SAMN05421642_1263 (A0A239N0F5), SAMN05421642_1261 (A0A239N0U1), SAMN05421642_1265 (A0A239N0W4), SAMN05421642_1264 (A0A239N1M6), SAMN05421642_12820 (A0A239N2S7), SAMN05421642_12822 (A0A239N2V2), SAMN05421642_12823 (A0A239N4B9), SAMN05421642_12825 (A0A239N4E1), SAMN05421642_12813 (A0A239N4T8), SAMN05421642_13223 (A0A239N8N6), SAMN05421642_13221 (A0A239NA54), SAMN05421642_1351 (A0A239ND09), SAMN05421642_1391 (A0A239NFY3)

Pathway: mycobactin biosynthesis (siderophore biosynthesis) in Rhodococcoides kyotonense.
